MapMan bin: Phytohormone action > abscisic acid > perception and signalling > receptor activities > regulatory phosphatase positive regulator (EAR1)
Species: Amborella trichopoda
Database: MapMan bin assignment (PLAZA 5.0)
Identifier: 11.1.2.1.3
Parent bin: Phytohormone action > abscisic acid > perception and signalling > receptor activities

Genes assigned to this bin (1):
- ATR0626G041
